Organism: Chlamydomonas reinhardtii
Source: MapMan bin assignment (MapMan 3, JGI v5.5)

Genes assigned to this bin (1):
- CHLRE_16g693202v5 (uncharacterized protein)

MapMan bin: protein > degradation > ubiquitin > E2;S-assimilation > sulfite redox
Parent bin: protein > degradation > ubiquitin > E2;S-assimilation
